Coenzyme metabolism > thiamine pyrophosphate biosynthesis > hydroxymethylpyrimidine diphosphate biosynthesis > thiamine monophosphate phosphatase (Th2)
Selaginella moellendorffii, MapMan bin assignment (PLAZA 5.0)

Identifier: 7.2.1.3
Parent bin: Coenzyme metabolism > thiamine pyrophosphate biosynthesis > hydroxymethylpyrimidine diphosphate biosynthesis

Genes assigned to this bin (1):
- SMO203G0094
